Organism: Prasinoderma coloniale
Source: MapMan bin assignment (PLAZA 5.0)

Cyclin subunit (1):
PRCOL_00002163

Cyclin-dependent subunit (1):
PRCOL_00005759

MapMan bin: DNA damage response > nucleotide excision repair (NER) > multi-functional TFIIh complex > CAK kinase module
Identifier: 14.6.3.1
Parent bin: DNA damage response > nucleotide excision repair (NER) > multi-functional TFIIh complex
Child terms with annotated genes: DNA damage response > nucleotide excision repair (NER) > multi-functional TFIIh complex > CAK kinase module > cyclin subunit (1); DNA damage response > nucleotide excision repair (NER) > multi-functional TFIIh complex > CAK kinase module > cyclin-dependent kinase subunit (1)
